Valine, leucine and isoleucine degradation - Curtobacterium citreum
KEGG pathway ccit00280
Organism: Curtobacterium citreum (Prokaryotes > Bacteria > Actinomycetota > Curtobacterium)
Projected from a reference pathway through KEGG orthologs, so not all of it need apply to this organism.
Class: Metabolism > Amino acid metabolism

Leucine degradation, leucine => acetoacetate + acetyl-CoA (module M00036, partly present):
1. L-Leucine <=> 4-Methyl-2-oxopentanoate. L-Leucine + 2-Oxoglutarate <=> 4-Methyl-2-oxopentanoate + L-Glutamate (R01090, EC 2.6.1.42). Catalysed by branched-chain amino acid aminotransferase: QPK07_10410.
2. 4-Methyl-2-oxopentanoate + Enzyme N6-(lipoyl)lysine => [Dihydrolipoyllysine-residue (2-methylpropanoyl)transferase] S-(3-methylbutanoyl)dihydrolipoyllysine. 4-Methyl-2-oxopentanoate + Thiamin diphosphate <=> 3-Methyl-1-hydroxybutyl-ThPP + CO2 (R07601, EC 1.2.4.4). Catalysed by 2-oxoisovalerate dehydrogenase E1 component subunit alpha: QPK07_01875; 2-oxoisovalerate dehydrogenase E1 component subunit beta: QPK07_01880. Then: 3-Methyl-1-hydroxybutyl-ThPP + Enzyme N6-(lipoyl)lysine <=> [Dihydrolipoyllysine-residue (2-methylpropanoyl)transferase] S-(3-methylbutanoyl)dihydrolipoyllysine + Thiamin diphosphate (R07602, EC 1.2.4.4). Catalysed by 2-oxoisovalerate dehydrogenase E1 component subunit alpha: QPK07_01875; 2-oxoisovalerate dehydrogenase E1 component subunit beta: QPK07_01880.
3. [Dihydrolipoyllysine-residue (2-methylpropanoyl)transferase] S-(3-methylbutanoyl)dihydrolipoyllysine => 3-Methylbutanoyl-CoA + Enzyme N6-(dihydrolipoyl)lysine. 3-Methylbutanoyl-CoA + Enzyme N6-(dihydrolipoyl)lysine <=> CoA + [Dihydrolipoyllysine-residue (2-methylpropanoyl)transferase] S-(3-methylbutanoyl)dihydrolipoyllysine (R04097, EC 2.3.1.168). Catalysed by 2-oxoisovalerate dehydrogenase E2 component (dihydrolipoyl transacylase): QPK07_01885.
4. Enzyme N6-(dihydrolipoyl)lysine => Enzyme N6-(lipoyl)lysine. Enzyme N6-(dihydrolipoyl)lysine + NAD+ <=> Enzyme N6-(lipoyl)lysine + NADH + H+ (R07618, EC 1.8.1.4). Catalysed by dihydrolipoyl dehydrogenase: lpdA (QPK07_07510).
5. From the product of step 3: 3-Methylbutanoyl-CoA => 3-Methylcrotonyl-CoA. 3-Methylbutanoyl-CoA + FAD <=> 3-Methylcrotonyl-CoA + FADH2 (R04095, EC 1.3.8.7). Catalysed by acyl-CoA dehydrogenase: QPK07_07115.
6. 3-Methylcrotonyl-CoA => 3-Methylglutaconyl-CoA. Reaction R04138. No gene is listed for this step.
7. 3-Methylglutaconyl-CoA <=> (S)-3-Hydroxy-3-methylglutaryl-CoA. Reaction R02085. No gene is listed for this step.
8. (S)-3-Hydroxy-3-methylglutaryl-CoA => Acetoacetate. Reaction R01360. No gene is listed for this step.

Further reactions:
Propanoyl-CoA => (S)-Methylmalonyl-CoA. ATP + Propanoyl-CoA + HCO3- <=> ADP + Orthophosphate + (S)-Methylmalonyl-CoA (R01859, EC 6.4.1.3). Catalysed by acetyl-CoA/propionyl-CoA/long-chain acyl-CoA carboxylase, biotin carboxylase, biotin carboxyl carrier protein: QPK07_10865; propionyl-CoA/long-chain acyl-CoA carboxylase carboxyl transferase subunit: QPK07_10830.
3-Methyl-2-oxobutanoic acid + Thiamin diphosphate => 2-Methyl-1-hydroxypropyl-ThPP. 3-Methyl-2-oxobutanoic acid + Thiamin diphosphate <=> 2-Methyl-1-hydroxypropyl-ThPP + CO2 (R07599, EC 1.2.4.4). Catalysed by 2-oxoisovalerate dehydrogenase E1 component subunit alpha: QPK07_01875; 2-oxoisovalerate dehydrogenase E1 component subunit beta: QPK07_01880.
2-Methyl-1-hydroxypropyl-ThPP + Enzyme N6-(lipoyl)lysine <=> [Dihydrolipoyllysine-residue (2-methylpropanoyl)transferase] S-(2-methylpropanoyl)dihydrolipoyllysine + Thiamin diphosphate (R07600, EC 1.2.4.4). Catalysed by 2-oxoisovalerate dehydrogenase E1 component subunit alpha: QPK07_01875; 2-oxoisovalerate dehydrogenase E1 component subunit beta: QPK07_01880.
(S)-3-Methyl-2-oxopentanoic acid + Thiamin diphosphate => 2-Methyl-1-hydroxybutyl-ThPP. (S)-3-Methyl-2-oxopentanoic acid + Thiamin diphosphate <=> 2-Methyl-1-hydroxybutyl-ThPP + CO2 (R07603, EC 1.2.4.4). Catalysed by 2-oxoisovalerate dehydrogenase E1 component subunit alpha: QPK07_01875; 2-oxoisovalerate dehydrogenase E1 component subunit beta: QPK07_01880.
Enzyme N6-(lipoyl)lysine + 2-Methyl-1-hydroxybutyl-ThPP => [Dihydrolipoyllysine-residue (2-methylpropanoyl)transferase] S-(2-methylbutanoyl)dihydrolipoyllysine + Thiamin diphosphate. 2-Methyl-1-hydroxybutyl-ThPP + Enzyme N6-(lipoyl)lysine <=> [Dihydrolipoyllysine-residue (2-methylpropanoyl)transferase] S-(2-methylbutanoyl)dihydrolipoyllysine + Thiamin diphosphate (R07604, EC 1.2.4.4). Catalysed by 2-oxoisovalerate dehydrogenase E1 component subunit alpha: QPK07_01875; 2-oxoisovalerate dehydrogenase E1 component subunit beta: QPK07_01880.
[Dihydrolipoyllysine-residue (2-methylpropanoyl)transferase] S-(2-methylbutanoyl)dihydrolipoyllysine => (S)-2-Methylbutanoyl-CoA + Enzyme N6-(dihydrolipoyl)lysine. (S)-2-Methylbutanoyl-CoA + Enzyme N6-(dihydrolipoyl)lysine <=> CoA + [Dihydrolipoyllysine-residue (2-methylpropanoyl)transferase] S-(2-methylbutanoyl)dihydrolipoyllysine (R03174, EC 2.3.1.168). Catalysed by 2-oxoisovalerate dehydrogenase E2 component (dihydrolipoyl transacylase): QPK07_01885.
(S)-2-Methylbutanoyl-CoA => 2-Methylbut-2-enoyl-CoA. (S)-2-Methylbutanoyl-CoA + Acceptor <=> 2-Methylbut-2-enoyl-CoA + Reduced acceptor (R03172, EC 1.3.8.7). Catalysed by acyl-CoA dehydrogenase: QPK07_07115.
2-Methylacetoacetyl-CoA => Propanoyl-CoA + Acetyl-CoA. Propanoyl-CoA + Acetyl-CoA <=> CoA + 2-Methylacetoacetyl-CoA (R00927, EC 2.3.1.16). Catalysed by acetyl-CoA acyltransferase: QPK07_07610.
Acetyl-CoA <=> Acetoacetyl-CoA. 2 Acetyl-CoA <=> CoA + Acetoacetyl-CoA (R00238, EC 2.3.1.16). Catalysed by acetyl-CoA acyltransferase: QPK07_07610.
Acetyl-CoA + Acetoacetyl-CoA => (S)-3-Hydroxy-3-methylglutaryl-CoA. (S)-3-Hydroxy-3-methylglutaryl-CoA + CoA <=> Acetyl-CoA + H2O + Acetoacetyl-CoA (R01978, EC 2.3.3.10). Catalysed by hydroxymethylglutaryl-CoA synthase: QPK07_13375.
[Dihydrolipoyllysine-residue (2-methylpropanoyl)transferase] S-(2-methylpropanoyl)dihydrolipoyllysine => 2-Methylpropanoyl-CoA + Enzyme N6-(dihydrolipoyl)lysine. 2-Methylpropanoyl-CoA + Enzyme N6-(dihydrolipoyl)lysine <=> CoA + [Dihydrolipoyllysine-residue (2-methylpropanoyl)transferase] S-(2-methylpropanoyl)dihydrolipoyllysine (R02662, EC 2.3.1.168). Catalysed by 2-oxoisovalerate dehydrogenase E2 component (dihydrolipoyl transacylase): QPK07_01885.
2-Methylpropanoyl-CoA => 2-Methylprop-2-enoyl-CoA. 2-Methylpropanoyl-CoA + Acceptor <=> 2-Methylprop-2-enoyl-CoA + Reduced acceptor (R02661, EC 1.3.8.7). Catalysed by acyl-CoA dehydrogenase: QPK07_07115.
(S)-3-Hydroxyisobutyrate <=> (S)-Methylmalonate semialdehyde. (S)-3-Hydroxyisobutyrate + NAD+ <=> (S)-Methylmalonate semialdehyde + NADH + H+ (R05066, EC 1.1.1.31). Catalysed by 3-hydroxyisobutyrate dehydrogenase: QPK07_03185.
L-Valine <=> 3-Methyl-2-oxobutanoic acid. L-Valine + 2-Oxoglutarate <=> 3-Methyl-2-oxobutanoic acid + L-Glutamate (R01214, EC 2.6.1.42). Catalysed by branched-chain amino acid aminotransferase: QPK07_10410.
2-Methyl-3-oxopropanoate => Propanoyl-CoA. 2-Methyl-3-oxopropanoate + CoA + NAD+ <=> Propanoyl-CoA + CO2 + NADH + H+ (R00922, EC 1.2.1.27). Catalysed by malonate-semialdehyde dehydrogenase (acetylating) / methylmalonate-semialdehyde dehydrogenase: QPK07_04130.
L-Isoleucine <=> (S)-3-Methyl-2-oxopentanoic acid. L-Isoleucine + 2-Oxoglutarate <=> (S)-3-Methyl-2-oxopentanoic acid + L-Glutamate (R02199, EC 2.6.1.42). Catalysed by branched-chain amino acid aminotransferase: QPK07_10410.
